# Pentose and glucuronate interconversions - Halotia branconii
KEGG pathway hbq00040
Organism: Halotia branconii (Prokaryotes > Bacteria > Cyanobacteriota > Halotia)
Projected from a reference pathway through KEGG orthologs, so not all of it need apply to this organism.
Class: Metabolism > Carbohydrate metabolism

## Reactions
  UDP-glucose <=> UDP-glucuronate. UDP-glucose + H2O + 2 NAD+ <=> UDP-glucuronate + 2 NADH + 2 H+ (R00286, EC 1.1.1.22). Catalysed by UDPglucose 6-dehydrogenase: QI031_02895.
  Xylitol <=> D-Xylulose. Xylitol + NAD+ <=> D-Xylulose + NADH + H+ (R01896, EC 1.1.1.14). Catalysed by L-iditol 2-dehydrogenase: QI031_29170, QI031_29995.
  2,5-Dioxopentanoate => 2-Oxoglutarate. 2,5-Dioxopentanoate + NAD+ + H2O <=> 2-Oxoglutarate + NADH + H+ (R11768, EC 1.2.1.-). Catalysed by alpha-ketoglutaric semialdehyde dehydrogenase: QI031_09485.
  D-Ribulose 5-phosphate <=> D-Xylulose 5-phosphate (R01529, EC 5.1.3.1). Catalysed by ribulose-phosphate 3-epimerase: rpe (QI031_11515).
  D-Ribulose <=> D-Ribulose 5-phosphate. ATP + D-Ribulose <=> ADP + D-Ribulose 5-phosphate (R01526, EC 2.7.1.47). Catalysed by D-ribulokinase: QI031_04535.
